Organism: Oropetium thomaeum
Source: MapMan bin assignment (PLAZA 5.0)

Genes assigned to this bin (1):
- Ot_Chr4_gn35528

MapMan bin: Coenzyme metabolism > chlorophyll metabolism > chlorophyll catabolism > chlorophyll b reductase complex > component NOL
Identifier: 7.13.2.4.2
Parent bin: Coenzyme metabolism > chlorophyll metabolism > chlorophyll catabolism > chlorophyll b reductase complex
